Carbohydrate digestion and absorption - Macaca fascicularis (crab-eating macaque)
KEGG pathway mcf04973
Organism: Macaca fascicularis (crab-eating macaque) (Eukaryotes > Animals > Mammals > Primates)
Derived from the reference map by orthology, which does not show that the pathway is active here.
Class: Organismal Systems > Digestive system

Dietary carbohydrate in humans and omnivorous animals is a major nutrient. The carbohydrates that we ingest vary from the lactose in milk to complex carbohydrates. These carbohydrates are digested to monosaccharides, mostly glucose, galactose and fructose, prior to absorption in the small intestine. Glucose and galactose are initially transported into the enterocyte by SGLT1 located in the apical brush border membrane and then exit through the basolateral membrane by either GLUT2 or exocytosis. In a new model of intestinal glucose absorption, transport by SGLT1 induces rapid insertion and activation of GLUT2 in the brush border membrane by a PKC betaII-dependent mechanism. Moreover, trafficking of apical GLUT2 is rapidly up-regulated by glucose and artificial sweeteners, which act through T1R2 + T1R3/alpha-gustducin to activate PLC-beta2 and PKC-beta II. Fructose is transported separately by the brush border GLUT5 and then released out of the enterocyte into the blood by GLUT2.

Interactions and regulation (reference wiring, genes placed by orthology)
- D-Fructose activates PIK3R1 group (PIK3R1, PIK3R2, PIK3R3, PIK3CA, PIK3CB, PIK3CD).
- PIK3R1 group activates Phosphatidylinositol-3,4,5-trisphosphate.
- Phosphatidylinositol-3,4,5-trisphosphate activates AKT2/AKT1/AKT3.
- AKT2/AKT1/AKT3 indirectly activates SLC2A5.
- The complex of TAS1R2 + TAS1R3 activates GNAT3.
- GNAT3 activates PLCB4 group (PLCB4, PLCB3, PLCB2, PLCB1).
- PLCB4 group activates Diacylglycerol.
- Diacylglycerol activates PRKCB.
- PRKCB indirectly activates SLC2A2.

Genes
- HK2 (102121518): hexokinase-2 isoform X1 [K00844; EC 2.7.1.1]
- HK1 (102145864): hexokinase-1 isoform X2 [K00844; EC 2.7.1.1]
- HKDC1 (102147228): hexokinase HKDC1 isoform X1 [K00844; EC 2.7.1.1]
- HK3 (107126374): hexokinase-3 isoform X2 [K00844; EC 2.7.1.1]
- PIK3CA (102122725): phosphatidylinositol 4,5-bisphosphate 3-kinase catalytic subunit alpha isoform isoform X1 [K00922; EC 2.7.1.153]
- PIK3CB (102142026): phosphatidylinositol 4,5-bisphosphate 3-kinase catalytic subunit beta isoform [K00922; EC 2.7.1.153]
- PIK3CD (102143464): phosphatidylinositol 4,5-bisphosphate 3-kinase catalytic subunit delta isoform isoform X1 [K00922; EC 2.7.1.153]
- G6PC2 (102133548): glucose-6-phosphatase 2 isoform X1 [K01084; EC 3.1.3.9]
- G6PC3 (102139699): glucose-6-phosphatase 3 isoform X1 [K01084; EC 3.1.3.9]
- G6PC1 (102144494): glucose-6-phosphatase catalytic subunit 1 isoform X1 [K01084; EC 3.1.3.9]
- 101866053: pancreatic alpha-amylase isoform X1 [K01176; EC 3.2.1.1]
- 102123076: pancreatic alpha-amylase [K01176; EC 3.2.1.1]
- 123567609: pancreatic alpha-amylase-like [K01176; EC 3.2.1.1]
- SI (102128108): sucrase-isomaltase, intestinal [K01203; EC 3.2.1.48, 3.2.1.10]
- LCT (102141036): lactase/phlorizin hydrolase [K01229; EC 3.2.1.108, 3.2.1.62]
- FXYD2 (102123177): sodium/potassium-transporting ATPase subunit gamma isoform X2 [K01538]
- ATP1A3 (102122869): sodium/potassium-transporting ATPase subunit alpha-3 isoform X3 [K01539; EC 7.2.2.13]
- ATP1A1 (102124503): sodium/potassium-transporting ATPase subunit alpha-1 isoform X1 [K01539; EC 7.2.2.13]
- ATP1A4 (102144576): sodium/potassium-transporting ATPase subunit alpha-4 [K01539; EC 7.2.2.13]
- ATP1A2 (102145563): sodium/potassium-transporting ATPase subunit alpha-2 [K01539; EC 7.2.2.13]
- ATP1B3 (101865296): sodium/potassium-transporting ATPase subunit beta-3 isoform X2 [K01540]
- ATP1B1 (101866484): sodium/potassium-transporting ATPase subunit beta-1 [K01540]
- ATP1B4 (102119097): protein ATP1B4 isoform X1 [K01540]
- ATP1B2 (102135605): sodium/potassium-transporting ATPase subunit beta-2 isoform X2 [K01540]
- PIK3R1 (101866246): phosphatidylinositol 3-kinase regulatory subunit alpha isoform X2 [K02649]
- PIK3R2 (102124804): phosphatidylinositol 3-kinase regulatory subunit beta [K02649]
- PIK3R3 (102137291): phosphatidylinositol 3-kinase regulatory subunit gamma isoform X1 [K02649]
- AKT2 (102132744): RAC-beta serine/threonine-protein kinase isoform X1 [K04456; EC 2.7.11.1]
- AKT1 (102142406): RAC-alpha serine/threonine-protein kinase [K04456; EC 2.7.11.1]
- AKT3 (102144461): RAC-gamma serine/threonine-protein kinase isoform X4 [K04456; EC 2.7.11.1]
- TAS1R2 (102116947): taste receptor type 1 member 2 [K04625]
- TAS1R3 (102138565): taste receptor type 1 member 3 isoform X1 [K04626]
- CACNA1D (102138213): voltage-dependent L-type calcium channel subunit alpha-1D isoform X10 [K04851]
- PLCB4 (101925220): 1-phosphatidylinositol 4,5-bisphosphate phosphodiesterase beta-4 isoform X2 [K05858; EC 3.1.4.11]
- PLCB3 (102123165): 1-phosphatidylinositol 4,5-bisphosphate phosphodiesterase beta-3 [K05858; EC 3.1.4.11]
- PLCB2 (102136896): 1-phosphatidylinositol 4,5-bisphosphate phosphodiesterase beta-2 isoform X1 [K05858; EC 3.1.4.11]
- PLCB1 (102140615): 1-phosphatidylinositol 4,5-bisphosphate phosphodiesterase beta-1 isoform X1 [K05858; EC 3.1.4.11]
- SLC2A2 (102130700): solute carrier family 2, facilitated glucose transporter member 2 isoform X1 [K07593]
- SLC2A5 (102116570): MFS transporter, SP family, solute carrier family 2 (facilitated glucose/fructose transporter), member 5 [K08143]
- SLC37A4 (101867441): MFS transporter, OPA family, solute carrier family 37 (glycerol-6-phosphate transporter), member 4 [K08171]
- MGAM (102120094): maltase-glucoamylase isoform X1 [K12047; EC 3.2.1.20, 3.2.1.3]
- SLC5A1 (102120461): sodium/glucose cotransporter 1 [K14158]
- PRKCB (102116992): protein kinase C beta type isoform X1 [K19662; EC 2.7.11.13]
- GNAT3 (102139862): guanine nucleotide-binding protein G(t) subunit alpha-3 [K19729]
